Cyth4
Organism: Mus musculus (translated from human by orthology)
Evidence: text mining, prediction, high-throughput screens or automatic expansion of pathway diagrams; not curated as such by hand
Identifier: Q80YW0
Protein name: Cytohesin-4

Text-mined or predicted regulation:
Transcription factors without a cited paper, each regulates transcription of Cyth4: Atf3, Bcl6, Bhlhe22, Crem, Elf3, Epas1, Esrra, Fosl1, Fosl2, Hsf1, Junb, Jund, Klf1, Klf6, Meis1, Nfkb2, Nfyb, Nr4a1, Pax5, Rara, Rela, Relb, Sp1, Spib, Stat5b, Tbx21, Tcf12, Tcf3, Tcf7l2, Terf2, Tfap4, Zc3h8, Zfp273, Zfp457, Zfp58, Zfp595, Zfp708, Zfp738, Zfp85, Znf728 [ReMap, DoRothEA confidence D]; Cebpa, Ctcf, Egr1, Esr1, Ets1, Gata2, Hnf4a, Mitf, Sox2, Tal1, Tfap2c [PAZAR, DoRothEA confidence D]; Fli1, Lyl1, Maf [ARACNe-GTEx, ReMap, DoRothEA confidence C]; Fos, Stat1, Vdr [PAZAR, ReMap, DoRothEA confidence B]; Runx1 [ARACNe-GTEx, PAZAR, ReMap, DoRothEA confidence B]; Spi1 [ARACNe-GTEx, ENCODE-proximal, PAZAR, ReMap, DoRothEA confidence B]; Zeb1 [JASPAR, ReMap, DoRothEA confidence C]